Entner-Doudoroff pathway in Amycolatopsis japonica

Class: Carbohydrate metabolism. Proteins placed by automatic annotation (unreviewed entries).

Member: phosphogluconate dehydratase (EC 4.2.1.12). Genes: edd (AJAP_27170, A0A075V5U9)
  6-phospho-D-gluconate = 2-dehydro-3-deoxy-6-phospho-D-gluconate + H2O [RHEA:17277]
